Araip.M90ED targets
Arachis ipaensis, PlantRegMap

Method: promoter scan with the factor's binding motif, no further support

Genes with the motif in their promoter (359):
Araip.009SU, Araip.0158U, Araip.01CXT, Araip.02RGA, Araip.04GN0, Araip.06KKE, Araip.0B3H2, Araip.0M61P, Araip.0N0M2, Araip.0TX9X, Araip.0XF1A, Araip.0Y9XE, Araip.11CVG, Araip.12PBZ, Araip.13S1J, Araip.14K2C, Araip.15BWN, Araip.168FZ, Araip.17Z7K, Araip.187W4, Araip.1AE0Q, Araip.1BW2Z, Araip.1C4JI, Araip.1G1P1, Araip.1Q8SE,
Araip.1R1RN, Araip.1RB5V, Araip.1ZF80, Araip.208KG, Araip.20V0X, Araip.26AKM, Araip.26RHR, Araip.28MLC, Araip.29B8L, Araip.2AW7M, Araip.2D6WP, Araip.2KA48, Araip.2L05E, Araip.2M564, Araip.30SFS, Araip.31X2Y, Araip.354H4, Araip.35BLU, Araip.3C3NX, Araip.3N7XM, Araip.3S709, Araip.3Y1VE, Araip.40P7B, Araip.42LXT, Araip.45JEL,
Araip.46KIA, Araip.46W2I, Araip.4EQ99, Araip.4S6TB, Araip.4Y3P3, Araip.500Y8, Araip.50S6B, Araip.515IP, Araip.53HJX, Araip.556CL, Araip.556GV, Araip.57ZZX, Araip.58WPM, Araip.5BQ4Y, Araip.5CS1P, Araip.5R0B1, Araip.5YW1A, Araip.62EH4, Araip.65EFR, Araip.65NQK, Araip.65YKZ, Araip.68648, Araip.6AC3Q, Araip.6B6FE, Araip.6DU66,
Araip.6E2A5, Araip.6F7K8, Araip.6H93L, Araip.6U6FM, Araip.6WV2C, Araip.6XB70, Araip.7222R, Araip.725QY, Araip.74NUF, Araip.759F3, Araip.78J7Z, Araip.7A0S5, Araip.7BM5P, Araip.7CW07, Araip.7E1DM, Araip.7LS0Z, Araip.7QQ9G, Araip.7SM2W, Araip.7UD9U, Araip.7WL61, Araip.7ZE11, Araip.83G0C, Araip.86LG3, Araip.87MIE, Araip.8JA9Y,
Araip.8PN72, Araip.8R852, Araip.8ZH5X, Araip.92BTQ, Araip.92VZR, Araip.96ID8, Araip.97MHJ, Araip.9BR9D, Araip.9E2BM, Araip.9G1DW, Araip.9IQ70, Araip.9J3I9, Araip.9M1M3, Araip.A4LPT, Araip.A97NN, Araip.A97S4, Araip.A9ZWR, Araip.AK5WP, Araip.ALX3U, Araip.AN1ZL, Araip.AQV0I, Araip.AR6KP, Araip.B03KK, Araip.B08ZE, Araip.B0DWI,
Araip.B0HL4, Araip.B24BJ, Araip.B4FQT, Araip.B5SML, Araip.B77NK, Araip.B7RLF, Araip.B89IP, Araip.BA4D4, Araip.BE46A, Araip.BE6W6, Araip.BJ1N2, Araip.BN094, Araip.BR0T6, Araip.BR411, Araip.BTF60, Araip.BTV23, Araip.BX1TM, Araip.C0N7L, Araip.C0Q2H, Araip.C2LER, Araip.C5RH9, Araip.C67VJ, Araip.C7HLU, Araip.CA1LV, Araip.CP1U6,
Araip.CP613, Araip.CTQ0H, Araip.D0R52, Araip.D25IX, Araip.D3XQ7, Araip.D4JBQ, Araip.DDF1I, Araip.DI7GJ, Araip.DL7D9, Araip.DP6Q7, Araip.DSD84, Araip.DXM9R, Araip.E1YRE, Araip.E3KH9, Araip.E54QP, Araip.EFV7I, Araip.EIP81, Araip.EQ5RE, Araip.ES7LH, Araip.EZ4VM, Araip.F19FQ, Araip.F25RI, Araip.F7999, Araip.F7WNF, Araip.FL100,
Araip.FU4NT, Araip.G4CSD, Araip.G63IL, Araip.G88UP, Araip.G96XD, Araip.G9TYG, Araip.GF9C6, Araip.GHY0P, Araip.GR68V, Araip.GS5D1, Araip.H52C0, Araip.H5SDY, Araip.H70JX, Araip.H8C7N, Araip.HCR6S, Araip.HD2X5, Araip.HE3VH, Araip.HF7IH, Araip.HH13B, Araip.HL1DX, Araip.HLH7K, Araip.HNL72, Araip.HNS14, Araip.HSH1H, Araip.I6NP0,
Araip.IB3M3, Araip.IF23W, Araip.IH4BQ, Araip.IW02I, Araip.IZ321, Araip.J1RB6, Araip.J2RUB, Araip.J404K, Araip.JRM2E, Araip.JS4CC, Araip.JV3B0, Araip.K092E, Araip.K116B, Araip.K49E8, Araip.K4AYE, Araip.K8CXS, Araip.KFG3S, Araip.KK8NY, Araip.KM7FS, Araip.KVF03, Araip.KWY24, Araip.L1D01, Araip.L1GQW, Araip.L6D2T, Araip.L7J51,
Araip.LE8M8, Araip.LL2Y3, Araip.LXV0U, Araip.M0N6V, Araip.M21JP, Araip.M44AZ, Araip.MB9W4, Araip.MC3E6, Araip.MIW8P, Araip.MR3VC, Araip.MTD6G, Araip.MY1RF, Araip.N06CN, Araip.N4EYT, Araip.N9EX2, Araip.NB9XC, Araip.NH8J1, Araip.NI50M, Araip.NNI43, Araip.NZ1GJ, Araip.P3TAV, Araip.P5EEK, Araip.P8YRX, Araip.PDH4D, Araip.PF5R6,
Araip.PHG8I, Araip.PJ7RQ, Araip.PK4KZ, Araip.PS9IQ, Araip.Q19KQ, Araip.Q2I1K, Araip.Q6ALA, Araip.Q9TFB, Araip.QK026, Araip.QK3HR, Araip.QR111, Araip.QW7N0, Araip.QX7B9, Araip.QXV73, Araip.QYS8L, Araip.R0HQ6, Araip.R526D, Araip.R7GHN, Araip.RB8ZN, Araip.RI1U8, Araip.RK7QB, Araip.RLZ5T, Araip.RM2KP, Araip.RNV93, Araip.S1Z4S,
Araip.S4JFP, Araip.S6IIC, Araip.S6RNY, Araip.S7B4Z, Araip.S9JRR, Araip.S9NSP, Araip.SB0DM, Araip.SD467, Araip.SD5P6, Araip.SRD5Q, Araip.SS4HT, Araip.SV2E0, Araip.SV52G, Araip.SW4RZ, Araip.TA9B3, Araip.THJ6R, Araip.TI6B2, Araip.TSY5A, Araip.TTM09, Araip.TV5CN, Araip.U6WSS, Araip.U7F06, Araip.UDG0W, Araip.UE3EB, Araip.UG2G4,
Araip.UGX7I, Araip.UI86Z, Araip.UN3P4, Araip.UP3VW, Araip.US7J4, Araip.UW8U0, Araip.V0UAH, Araip.V2N95, Araip.V4TES, Araip.V6F37, Araip.VA90H, Araip.VD076, Araip.VN40S, Araip.VP6D2, Araip.W70I1, Araip.W926H, Araip.WD35J, Araip.WP65K, Araip.WTW2C, Araip.WVS7I, Araip.WW5CC, Araip.X1ALQ, Araip.X3YY3, Araip.X9010, Araip.XA90D,
Araip.XCN0X, Araip.XQS5P, Araip.XTZ68, Araip.XVS2X, Araip.XZ7E2, Araip.Y7XKA, Araip.YB9B0, Araip.YBK32, Araip.YDR26, Araip.YDW72, Araip.YF2QF, Araip.YFN5K, Araip.YGC74, Araip.YHI2Y, Araip.YI047, Araip.YI248, Araip.YNV3J, Araip.YU75F, Araip.YV317, Araip.YVS7I, Araip.YYM3K, Araip.YZ1ZI, Araip.YZ20X, Araip.Z71PW, Araip.Z84HF,
Araip.ZDV05, Araip.ZIQ8D, Araip.ZQ3Q0, Araip.ZRP4N, Araip.ZSB4P, Araip.ZSN4K, Araip.ZU18G, Araip.ZY14U, Araip.ZZ77A
